1,4-dihydroxy-2-naphthoate biosynthesis in Marinobacter maroccanus

Class: Quinol/quinone metabolism. Proteins placed by automatic annotation (unreviewed entries).

Sub-pathway: 1,4-dihydroxy-2-naphthoate from chorismate
Step 6 of 7: 1,4-dihydroxy-2-naphthoyl-CoA synthase (EC 4.1.3.36). Genes: menB (KEHDKFFH_10945, A0A2S5ZA17)
  2-succinylbenzoyl-CoA + H(+) = 1,4-dihydroxy-2-naphthoyl-CoA + H2O [RHEA:26562]
